Organism: Homo sapiens

Components:
GAREM2 (GRB2-associated and regulator of MAPK protein 2, UniProt Q75VX8)
OR6Q1 (Olfactory receptor 6Q1, UniProt Q8NGQ2)
GAREM1 (GRB2-associated and regulator of MAPK protein 1, UniProt Q9H706)

hu.MAP: huMAP3_04682.1
Evidence: machine learning method evidence used in automatic assertion (ECO:0008004)

Complex: Predicted complex GAREM1-GAREM2-OR6Q1
Complex Portal accession: CPX-17548